Two-component system - Paragemmobacter aquarius
KEGG pathway geh02020
Organism: Paragemmobacter aquarius (Prokaryotes > Bacteria > Alphaproteobacteria > Paragemmobacter)
Projected from a reference pathway through KEGG orthologs, so not all of it need apply to this organism.
Class: Environmental Information Processing > Signal transduction

Interactions and regulation (reference wiring, genes placed by orthology):
  Orthophosphate is linked to HYN69_09050 [phoR] (relation type not given).
  HYN69_09050 [phoR] activates phoB/HYN69_15510 [phoB] by phosphorylation.
  Potassium cation is linked to HYN69_10225 [envZ] (relation type not given).
  HYN69_10225 [envZ] activates HYN69_17045 [ompR] by phosphorylation.
  Trimethylamine N-oxide is linked to HYN69_06660 [torS] (relation type not given).
  HYN69_06660 [torS] activates HYN69_06665 [torR] by phosphorylation.
  HYN69_02245 [tctE] activates HYN69_02240 [tctD] by phosphorylation.
  HYN69_02240 [tctD] induces expression of HYN69_02220 [tctA], HYN69_02225 [tctB] and HYN69_02230 [tctC].
  HYN69_14965 [glnD] activates HYN69_11045 [glnB]/HYN69_01655 [glnB].
  HYN69_11045 [glnB]/HYN69_01655 [glnB] activates HYN69_08445 [glnL].
  HYN69_08445 [glnL] activates HYN69_08440 [glnG] by phosphorylation.
  HYN69_08440 [glnG] induces expression of glnA group (glnA, HYN69_03795 [glnA], HYN69_03805 [glnA], HYN69_13765 [glnA], HYN69_13825 [glnA]).
  Nitrogen is linked to HYN69_08445 [glnL] (relation type not given).
  Succinate/(S)-Malate/L-Aspartate is linked to HYN69_11615 [dctB] (relation type not given).
  HYN69_01725 [chvG] activates HYN69_01720 [chvI] by phosphorylation.
  The complex of HYN69_13445 [cheA]/HYN69_15295 [cheA]/HYN69_15325 [cheA] + HYN69_17300 [mcp] group (HYN69_17300 [mcp], HYN69_13435 [mcp], HYN69_15315 [mcp], HYN69_10995 [mcp]) + HYN69_13440 [cheW]/HYN69_15310 [cheW] activates HYN69_13450 [cheY] and HYN69_15320 [cheB] group (HYN69_15320 [cheB], HYN69_13420 [cheB], HYN69_15305 [cheB], HYN69_13215 [cheBR]) by phosphorylation.
  HYN69_15320 [cheB] group inhibits HYN69_17300 [mcp] group by demethylation.
  HYN69_13425 [cheR]/HYN69_15300 [cheR]/HYN69_13215 [cheBR] activates HYN69_17300 [mcp] group by methylation.
  HYN69_08350 [cckA] activates HYN69_06410 [chpT] by phosphorylation.
  HYN69_06410 [chpT] activates HYN69_09395 [ctrA] by phosphorylation.
  HYN69_04930 [pleD] is linked to 3',5'-Cyclic diGMP (relation type not given).
  HYN69_17355 [regB] activates HYN69_17365 [regA] by phosphorylation.
  HYN69_17365 [regA] induces expression of HYN69_05560 [pufM]/HYN69_05550 [pufA]/HYN69_05545 [pufB], puhA, HYN69_05350 [CYC]/HYN69_14715 [CYC]/HYN69_11305 [CYC], petA, HYN69_16395 [CYTB], HYN69_16390 [CYC1], ccoO, HYN69_14660 [ccoQ], ccoP, HYN69_05730 [cydA] and HYN69_05725 [cydB].
  HYN69_15805 [two-component system, sensor histidine kinase] activates HYN69_18830 [hptB] by phosphorylation.
  HYN69_08855 [two-component system, sensor histidine kinase] activates HYN69_18830 [hptB] by phosphorylation.
  flgM inhibits HYN69_01230 [fliA].

Genes:
  HYN69_09050: two-component sensor histidine kinase [K07636; EC 2.7.13.3]
  phoB (HYN69_14410): phosphate regulon transcriptional regulatory protein PhoB [K07657]
  phoB (HYN69_02290): phosphate regulon transcriptional regulatory protein PhoB [K07657]
  HYN69_15510: two-component system response regulator [K07657]
  HYN69_16650: hypothetical protein [K02040]
  HYN69_14415: phosphonate ABC transporter substrate-binding protein [K02040]
  HYN69_00495: phosphonate ABC transporter substrate-binding protein [K02040]
  HYN69_01840: phosphonate ABC transporter substrate-binding protein [K02040]
  HYN69_10225: two-component sensor histidine kinase [K07638; EC 2.7.13.3]
  HYN69_17045: DNA-binding response regulator [K07659]
  HYN69_03925: serine protease [K04771; EC 3.4.21.107]
  HYN69_19470: efflux transporter periplasmic adaptor subunit [K07798]
  HYN69_19475: CusA/CzcA family heavy metal efflux RND transporter [K07787]
  HYN69_17860: flagellin [K02406]
  HYN69_15190: flagellar filament protein [K02406]
  HYN69_01230: FliA/WhiG family RNA polymerase sigma factor [K02405]
  motA (HYN69_17760): flagellar motor stator protein MotA [K02556]
  HYN69_02515: flagellar motor protein PomA [K02556]
  HYN69_06860: flagellar motor protein PomA [K02556]
  HYN69_06660: hypothetical protein [K07647; EC 2.7.13.3]
  HYN69_06665: two-component system response regulator TorR [K07772]
  HYN69_02245: sensor histidine kinase [K07649; EC 2.7.13.3]
  HYN69_02240: DNA-binding response regulator [K07774]
  HYN69_02220: tripartite tricarboxylate transporter TctA [K07793]
  HYN69_02225: tripartite tricarboxylate transporter TctB family protein [K07794]
  HYN69_02230: C4-dicarboxylate ABC transporter substrate-binding protein [K07795]
  HYN69_06440: heme A synthase [K02259; EC 1.17.99.9]
  HYN69_00005: chromosomal replication initiator protein DnaA [K02313]
  HYN69_04540: hypothetical protein [K14205; EC 2.3.2.3]
  HYN69_01725: histidine kinase [K14980; EC 2.7.13.3]
  HYN69_01720: DNA-binding response regulator [K14981]
  HYN69_12225: DNA-binding response regulator [K07684]
  HYN69_02075: LuxR family transcriptional regulator [K07782]
  HYN69_13985: fatty acid desaturase [K10255; EC 1.14.19.23, 1.14.19.45]
  HYN69_12355: hypothetical protein [K27078]
  HYN69_12365: hypothetical protein [K07346]
  HYN69_12360: hypothetical protein [K07347]
  HYN69_06940: Flp family type IVb pilin [K02651]
  cpaB (HYN69_11975): Flp pilus assembly protein CpaB [K02279]
  cpaB (HYN69_14295): Flp pilus assembly protein CpaB [K02279]
  cpaB (HYN69_06930): Flp pilus assembly protein CpaB [K02279]
  HYN69_11980: general secretion pathway protein [K02280]
  HYN69_14290: pilus assembly protein CpaC [K02280]
  HYN69_11990: pilus assembly protein CpaE [K02282]
  HYN69_14275: hypothetical protein [K02282]
  HYN69_11995: type II secretion system protein E [K02283; EC 7.4.2.8]
  HYN69_14265: type II secretion system protein E [K02283; EC 7.4.2.8]
  HYN69_06955: protein kinase [K02283; EC 7.4.2.8]
  HYN69_12000: pilus assembly protein TadB [K12510]
  HYN69_14260: pilus assembly protein TadB [K12510]
  HYN69_06960: pilus assembly protein [K12510]
  HYN69_12005: pilus assembly protein TadC [K12511]
  HYN69_14255: pilus assembly protein TadC [K12511]
  HYN69_06965: type II secretion system protein [K12511]
  HYN69_14965: [protein-PII] uridylyltransferase [K00990; EC 2.7.7.59]
  HYN69_11045: P-II family nitrogen regulator [K04751]
  HYN69_01655: P-II family nitrogen regulator [K04751]
  HYN69_08445: PAS domain-containing sensor histidine kinase [K07708; EC 2.7.13.3]
  HYN69_08440: nitrogen regulation protein NR(I) [K07712]
  HYN69_03795: glutamine synthetase [K01915; EC 6.3.1.2]
  HYN69_03805: glutamine synthetase [K01915; EC 6.3.1.2]
  HYN69_13765: glutamine synthetase [K01915; EC 6.3.1.2]
  HYN69_13825: glutamine synthetase [K01915; EC 6.3.1.2]
  glnA (HYN69_11050): type I glutamate--ammonia ligase [K01915; EC 6.3.1.2]
  HYN69_08430: sigma-54-dependent Fis family transcriptional regulator [K13599]
  HYN69_11875: acetyl-CoA C-acyltransferase [K00626; EC 2.3.1.9]
  HYN69_15060: acetyl-CoA C-acetyltransferase [K00626; EC 2.3.1.9]
  HYN69_15760: acetyl-CoA C-acetyltransferase [K00626; EC 2.3.1.9]
  HYN69_11615: two-component system sensor histidine kinase [K10125; EC 2.7.13.3]
  rpoN (HYN69_14520): RNA polymerase sigma-54 factor [K03092]
  rpoN (HYN69_15195): RNA polymerase sigma-54 factor [K03092]
  HYN69_13425: chemotaxis protein CheR [K00575; EC 2.1.1.80]
  HYN69_15300: chemotaxis protein CheR [K00575; EC 2.1.1.80]
  HYN69_13215: hypothetical protein [K13924; EC 2.1.1.80, 3.1.1.61]
  HYN69_17300: methyl-accepting chemotaxis protein [K03406]
  HYN69_13435: methyl-accepting chemotaxis protein [K03406]
  HYN69_15315: methyl-accepting chemotaxis protein [K03406]
  HYN69_10995: chemotaxis protein [K03406]
  HYN69_13440: chemotaxis protein CheW [K03408]
  HYN69_15310: chemotaxis protein CheW [K03408]
  HYN69_13445: chemotaxis protein CheA [K03407; EC 2.7.13.3]
  HYN69_15295: chemotaxis protein CheA [K03407; EC 2.7.13.3]
  HYN69_15325: chemotaxis protein CheA [K03407; EC 2.7.13.3]
  HYN69_13450: two-component system response regulator [K03413]
  HYN69_15320: hypothetical protein [K03412; EC 3.1.1.61, 3.5.1.44]
  HYN69_13420: chemotaxis response regulator protein-glutamate methylesterase [K03412; EC 3.1.1.61, 3.5.1.44]
  HYN69_15305: chemotaxis response regulator protein-glutamate methylesterase [K03412; EC 3.1.1.61, 3.5.1.44]
  HYN69_04930: diguanylate cyclase response regulator [K02488; EC 2.7.7.65]
  HYN69_08350: hypothetical protein [K13587; EC 2.7.13.3]
  HYN69_06410: histidine phosphotransferase [K13588]
  HYN69_09395: DNA-binding response regulator [K13584]
  HYN69_15180: sigma-54-dependent Fis family transcriptional regulator [K10941]
  HYN69_15285: AAA family ATPase [K10943]
  HYN69_17355: two-component sensor histidine kinase [K15011; EC 2.7.13.3]
  HYN69_17365: two-component system response regulator [K15012]
  HYN69_05560: photosynthetic reaction center subunit M [K08929]
  HYN69_05550: light-harvesting protein [K08926]
  HYN69_05545: light-harvesting protein [K08927]
  puhA (HYN69_05385): photosynthetic reaction center subunit H [K13991]
  petA (HYN69_16400): ubiquinol-cytochrome c reductase iron-sulfur subunit [K00411; EC 7.1.1.8]
  HYN69_16395: cytochrome b [K00412]
  HYN69_16390: cytochrome c1 [K00413]
  HYN69_05350: cytochrome C [K08738]
  HYN69_14715: cytochrome c family protein [K08738]
  HYN69_11305: cytochrome C [K08738]
  ccoO (HYN69_14665): cytochrome-c oxidase, cbb3-type subunit II [K00405]
  HYN69_14660: CcoQ/FixQ family Cbb3-type cytochrome c oxidase assembly chaperone [K00407]
  ccoP (HYN69_14655): cytochrome-c oxidase, cbb3-type subunit III [K00406]
  HYN69_05730: cytochrome ubiquinol oxidase subunit I [K00425; EC 7.1.1.7]
  HYN69_05725: cytochrome BD ubiquinol oxidase subunit II [K00426; EC 7.1.1.7]
  HYN69_05585: transporter [K12340]
  HYN69_11760: sugar ABC transporter substrate-binding protein [K01991]
  HYN69_15805: hypothetical protein [K20974; EC 2.7.13.3]
  HYN69_08855: hybrid sensor histidine kinase/response regulator [K20975; EC 2.7.13.3]
  HYN69_18830: hypothetical protein [K20976]
  flgM (HYN69_01265): flagellar biosynthesis anti-sigma factor FlgM [K02398]
